Pathway: Fatty acid degradation - Lysinibacillus sp. B2A1
KEGG pathway lyb00071
Organism: Lysinibacillus sp. B2A1 (Prokaryotes > Bacteria > Bacilli > Lysinibacillus)
Derived from the reference map by orthology, which does not show that the pathway is active here.
Class: Metabolism > Lipid metabolism

[beta-Oxidation (module M00087, complete in this genome)]
Step 1: Palmitoyl-CoA => trans-Hexadec-2-enoyl-CoA. Palmitoyl-CoA + FAD <=> trans-Hexadec-2-enoyl-CoA + FADH2 (R01279, EC 1.3.8.7). Catalysed by acyl-CoA dehydrogenase: C3943_02600, C3943_07435, C3943_15555.
Step 2: trans-Hexadec-2-enoyl-CoA <=> (S)-3-Hydroxyhexadecanoyl-CoA. (S)-3-Hydroxyhexadecanoyl-CoA <=> trans-Hexadec-2-enoyl-CoA + H2O (R04738, EC 4.2.1.17). Catalysed by enoyl-CoA hydratase: C3943_00215; enoyl-CoA hydratase: C3943_10610.
Step 3: (S)-3-Hydroxyhexadecanoyl-CoA <=> 3-Oxopalmitoyl-CoA. (S)-3-Hydroxyhexadecanoyl-CoA + NAD+ <=> 3-Oxopalmitoyl-CoA + NADH + H+ (R04737, EC 1.1.1.35). Catalysed by 3-hydroxyacyl-CoA dehydrogenase: C3943_21430.
Step 4: 3-Oxopalmitoyl-CoA <=> Tetradecanoyl-CoA + Acetyl-CoA. Tetradecanoyl-CoA + Acetyl-CoA <=> CoA + 3-Oxopalmitoyl-CoA (R03991, EC 2.3.1.16). Catalysed by acetyl-CoA acyltransferase: C3943_08555, C3943_21425.
Step 5: Tetradecanoyl-CoA => trans-Tetradec-2-enoyl-CoA. Tetradecanoyl-CoA + FAD <=> trans-Tetradec-2-enoyl-CoA + FADH2 (R03990, EC 1.3.8.7). Catalysed by acyl-CoA dehydrogenase: C3943_02600, C3943_07435, C3943_15555.
Step 6: trans-Tetradec-2-enoyl-CoA <=> (S)-3-Hydroxytetradecanoyl-CoA. (S)-3-Hydroxytetradecanoyl-CoA <=> trans-Tetradec-2-enoyl-CoA + H2O (R04740, EC 4.2.1.17). Catalysed by enoyl-CoA hydratase: C3943_00215; enoyl-CoA hydratase: C3943_10610.
Step 7: (S)-3-Hydroxytetradecanoyl-CoA <=> 3-Oxotetradecanoyl-CoA. (S)-3-Hydroxytetradecanoyl-CoA + NAD+ <=> 3-Oxotetradecanoyl-CoA + NADH (R04739, EC 1.1.1.35). Catalysed by 3-hydroxyacyl-CoA dehydrogenase: C3943_21430.
Step 8: 3-Oxotetradecanoyl-CoA <=> Lauroyl-CoA + Acetyl-CoA. Lauroyl-CoA + Acetyl-CoA <=> CoA + 3-Oxotetradecanoyl-CoA (R03858, EC 2.3.1.16). Catalysed by acetyl-CoA acyltransferase: C3943_08555, C3943_21425.
Step 9: Lauroyl-CoA => 2-trans-Dodecenoyl-CoA. Lauroyl-CoA + FAD <=> 2-trans-Dodecenoyl-CoA + FADH2 (R03857, EC 1.3.8.7). Catalysed by acyl-CoA dehydrogenase: C3943_02600, C3943_07435, C3943_15555.
Step 10: 2-trans-Dodecenoyl-CoA <=> (S)-3-Hydroxydodecanoyl-CoA. (S)-3-Hydroxydodecanoyl-CoA <=> 2-trans-Dodecenoyl-CoA + H2O (R04170, EC 4.2.1.17). Catalysed by enoyl-CoA hydratase: C3943_00215; enoyl-CoA hydratase: C3943_10610.
Step 11: (S)-3-Hydroxydodecanoyl-CoA <=> 3-Oxododecanoyl-CoA. (S)-3-Hydroxydodecanoyl-CoA + NAD+ <=> 3-Oxododecanoyl-CoA + NADH + H+ (R04741, EC 1.1.1.35). Catalysed by 3-hydroxyacyl-CoA dehydrogenase: C3943_21430.
Step 12: 3-Oxododecanoyl-CoA <=> Decanoyl-CoA + Acetyl-CoA. Decanoyl-CoA + Acetyl-CoA <=> CoA + 3-Oxododecanoyl-CoA (R04742, EC 2.3.1.16). Catalysed by acetyl-CoA acyltransferase: C3943_08555, C3943_21425.
Step 13: Decanoyl-CoA => trans-Dec-2-enoyl-CoA. Decanoyl-CoA + FAD <=> trans-Dec-2-enoyl-CoA + FADH2 (R04754, EC 1.3.8.7). Catalysed by acyl-CoA dehydrogenase: C3943_02600, C3943_07435, C3943_15555.
Step 14: trans-Dec-2-enoyl-CoA <=> (S)-Hydroxydecanoyl-CoA. (S)-Hydroxydecanoyl-CoA <=> trans-Dec-2-enoyl-CoA + H2O (R04744, EC 4.2.1.17). Catalysed by enoyl-CoA hydratase: C3943_00215; enoyl-CoA hydratase: C3943_10610.
Step 15: (S)-Hydroxydecanoyl-CoA <=> 3-Oxodecanoyl-CoA. (S)-Hydroxydecanoyl-CoA + NAD+ <=> 3-Oxodecanoyl-CoA + NADH + H+ (R04743, EC 1.1.1.35). Catalysed by 3-hydroxyacyl-CoA dehydrogenase: C3943_21430.
Step 16: 3-Oxodecanoyl-CoA <=> Octanoyl-CoA + Acetyl-CoA. Octanoyl-CoA + Acetyl-CoA <=> CoA + 3-Oxodecanoyl-CoA (R03778, EC 2.3.1.16). Catalysed by acetyl-CoA acyltransferase: C3943_08555, C3943_21425.
Step 17: Octanoyl-CoA => trans-Oct-2-enoyl-CoA. Octanoyl-CoA + FAD <=> trans-Oct-2-enoyl-CoA + FADH2 (R03777, EC 1.3.8.7). Catalysed by acyl-CoA dehydrogenase: C3943_02600, C3943_07435, C3943_15555.
Step 18: trans-Oct-2-enoyl-CoA <=> (S)-3-Hydroxyoctanoyl-CoA. (S)-3-Hydroxyoctanoyl-CoA <=> trans-Oct-2-enoyl-CoA + H2O (R04746, EC 4.2.1.17). Catalysed by enoyl-CoA hydratase: C3943_00215; enoyl-CoA hydratase: C3943_10610.
Step 19: (S)-3-Hydroxyoctanoyl-CoA <=> 3-Oxooctanoyl-CoA. (S)-3-Hydroxyoctanoyl-CoA + NAD+ <=> 3-Oxooctanoyl-CoA + NADH + H+ (R04745, EC 1.1.1.35). Catalysed by 3-hydroxyacyl-CoA dehydrogenase: C3943_21430.
Step 20: 3-Oxooctanoyl-CoA <=> Hexanoyl-CoA + Acetyl-CoA. Hexanoyl-CoA + Acetyl-CoA <=> CoA + 3-Oxooctanoyl-CoA (R04747, EC 2.3.1.16). Catalysed by acetyl-CoA acyltransferase: C3943_08555, C3943_21425.
Step 21: Hexanoyl-CoA => trans-Hex-2-enoyl-CoA. Hexanoyl-CoA + FAD <=> trans-Hex-2-enoyl-CoA + FADH2 (R04751, EC 1.3.8.1, 1.3.8.7). Catalysed by butyryl-CoA dehydrogenase: C3943_03370; acyl-CoA dehydrogenase: C3943_02600, C3943_07435, C3943_15555.
Step 22: trans-Hex-2-enoyl-CoA <=> (S)-Hydroxyhexanoyl-CoA. (S)-Hydroxyhexanoyl-CoA <=> trans-Hex-2-enoyl-CoA + H2O (R04749, EC 4.2.1.17). Catalysed by enoyl-CoA hydratase: C3943_00215.
Step 23: (S)-Hydroxyhexanoyl-CoA <=> 3-Oxohexanoyl-CoA. (S)-Hydroxyhexanoyl-CoA + NAD+ <=> 3-Oxohexanoyl-CoA + NADH + H+ (R04748, EC 1.1.1.35). Catalysed by 3-hydroxyacyl-CoA dehydrogenase: C3943_21430.
Step 24: 3-Oxohexanoyl-CoA <=> Butanoyl-CoA + Acetyl-CoA. Acetyl-CoA + Butanoyl-CoA <=> CoA + 3-Oxohexanoyl-CoA (R01177, EC 2.3.1.16, 2.3.1.9). Catalysed by acetyl-CoA C-acetyltransferase: C3943_01975, C3943_03355, C3943_07110; acetyl-CoA acyltransferase: C3943_08555, C3943_21425.
Step 25: Butanoyl-CoA => Crotonoyl-CoA. Butanoyl-CoA + FAD <=> FADH2 + Crotonoyl-CoA (R01175, EC 1.3.8.1, 1.3.8.7). Catalysed by butyryl-CoA dehydrogenase: C3943_03370; acyl-CoA dehydrogenase: C3943_02600, C3943_07435, C3943_15555.
Step 26: Crotonoyl-CoA <=> (S)-3-Hydroxybutanoyl-CoA. (S)-3-Hydroxybutanoyl-CoA <=> Crotonoyl-CoA + H2O (R03026, EC 4.2.1.17). Catalysed by enoyl-CoA hydratase: C3943_00215; enoyl-CoA hydratase: C3943_10610.
Step 27: (S)-3-Hydroxybutanoyl-CoA <=> Acetoacetyl-CoA. (S)-3-Hydroxybutanoyl-CoA + NAD+ <=> Acetoacetyl-CoA + NADH + H+ (R01975, EC 1.1.1.35). Catalysed by 3-hydroxyacyl-CoA dehydrogenase: C3943_21430.
Step 28: Acetoacetyl-CoA <=> Acetyl-CoA. 2 Acetyl-CoA <=> CoA + Acetoacetyl-CoA (R00238, EC 2.3.1.16, 2.3.1.9). Catalysed by acetyl-CoA C-acetyltransferase: C3943_01975, C3943_03355, C3943_07110; acetyl-CoA acyltransferase: C3943_08555, C3943_21425.

[Further reactions]
* Hexadecanoic acid <=> Palmitoyl-CoA. ATP + Hexadecanoic acid + CoA <=> AMP + Palmitoyl-CoA + Diphosphate (R01280, EC 6.2.1.3). Catalysed by long-chain-fatty-acid---CoA ligase: C3943_10600, C3943_22445, C3943_23435.
* Primary alcohol <=> Aldehyde. Primary alcohol + NAD+ <=> Aldehyde + NADH + H+ (R00623, EC 1.1.1.1). Catalysed by alcohol dehydrogenase: C3943_10025.
* Aldehyde <=> Fatty acid. Aldehyde + NAD+ + H2O <=> Fatty acid + NADH + H+ (R00631, EC 1.2.1.3). Catalysed by aldehyde dehydrogenase (NAD+): C3943_00225, C3943_04730, C3943_19300.
* Fatty acid => alpha-Hydroxy fatty acid. [Reduced NADPH---hemoprotein reductase] + Fatty acid + Oxygen <=> alpha-Hydroxy fatty acid + [Oxidized NADPH---hemoprotein reductase] + H2O (R04121, EC 1.14.14.1). Catalysed by cytochrome P450 / NADPH-cytochrome P450 reductase: C3943_16245.

[Modules complete in this genome]
* beta-Oxidation, acyl-CoA synthesis (M00086)
* beta-Oxidation (M00087)
